Amine and polyamine biosynthesis

Organism: Vigna radiata
Source: Plant Reactome R-VRA-5096066; GO: amine biosynthetic process (GO:0009309)

Inferred computationally, by protein orthology, from the curated rice pathway; names of forms and residue numbers follow that pathway's proteins.

Parent pathway: Metabolism and regulation
Contains the pathways:
- Putrescine biosynthesis I
- Putrescine biosynthesis II
- Spermine biosynthesis
- Spermidine biosynthesis
- Allantoin degradation

Participating genes (sub-pathways included) (10): LOC106760240, LOC106762130, LOC106762382, LOC106762683, LOC106766365, LOC106769133, LOC106772682, LOC106778914, LOC106780592, Vradi02g00030